Organism: Sorghum bicolor
Source: MapMan bin assignment (PLAZA 5.0)

Genes assigned to this bin (1):
- LOC110435654 (L-galactono-1,4-lactone dehydrogenase 2, mitochondrial)

MapMan bin: Redox homeostasis > ascorbate-based redox regulation > ascorbate metabolism > L-galactose biosynthesis pathway > L-galactono-1,4-lactone dehydrogenase (GLDH)
Identifier: 10.5.6.1.8
Parent bin: Redox homeostasis > ascorbate-based redox regulation > ascorbate metabolism > L-galactose biosynthesis pathway
